Serotonin biosynthesis in Chelonoidis abingdonii

Class: Aromatic compound metabolism. Proteins placed by automatic annotation (unreviewed entries).

Sub-pathway: serotonin from L-tryptophan
Step 1 of 2: tryptophan 5-monooxygenase (EC 1.14.16.4). Genes: TPH1 (A0A8C0HBS6), TPH2 (A0A8C0IWY9)
  (6R)-L-erythro-5,6,7,8-tetrahydrobiopterin + L-tryptophan + O2 = 5-hydroxy-L-tryptophan + (4aS,6R)-4a-hydroxy-L-erythro-5,6,7,8-tetrahydrobiopterin [RHEA:16709]
